7-cyano-7-deazaguanine biosynthesis in Halopseudomonas salegens

Class: Purine metabolism. Proteins placed by automatic annotation (unreviewed entries).

Member: 6-carboxytetrahydropterin synthase (EC 4.1.2.50). Genes: SAMN05216210_1030 (A0A1H2ETQ6)
  7,8-dihydroneopterin 3'-triphosphate + H2O = 6-carboxy-5,6,7,8-tetrahydropterin + triphosphate + acetaldehyde + 2 H(+) [RHEA:27966]
Member: 7-carboxy-7-deazaguanine synthase (EC 4.3.99.3). Genes: queE (SAMN05216210_1960, A0A1H2G177)
  6-carboxy-5,6,7,8-tetrahydropterin + H(+) = 7-carboxy-7-carbaguanine + NH4(+) [RHEA:27974]
Member: 7-cyano-7-deazaguanine synthase (EC 6.3.4.20). Genes: queC (SAMN05216210_1959, A0A1H2G202)
  7-carboxy-7-carbaguanine + NH4(+) + 2 ATP = 7-cyano-7-carbaguanine + 2 AMP + 2 diphosphate + 2 H(+) [RHEA:27982]
